# Riboflavin metabolism - Desulfosudis oleivorans
KEGG pathway dol00740
Organism: Desulfosudis oleivorans (Prokaryotes > Bacteria > Thermodesulfobacteriota > Desulfosudis)
The steps and any description are KEGG's general ones. This genome's genes are matched to them by orthology.
Class: Metabolism > Metabolism of cofactors and vitamins

[Riboflavin biosynthesis, plants and bacteria, GTP => riboflavin/FMN/FAD (module M00125, partly present)]
1) GTP => 2,5-Diamino-6-(5-phospho-D-ribosylamino)pyrimidin-4(3H)-one. GTP + 4 H2O <=> Formate + 2,5-Diamino-6-(5-phospho-D-ribosylamino)pyrimidin-4(3H)-one + 2 Orthophosphate (R00425, EC 3.5.4.25). Catalysed by 3,4-dihydroxy 2-butanone 4-phosphate synthase / GTP cyclohydrolase II: Dole_2077.
2) 2,5-Diamino-6-(5-phospho-D-ribosylamino)pyrimidin-4(3H)-one => 5-Amino-6-(5'-phosphoribosylamino)uracil. 2,5-Diamino-6-(5-phospho-D-ribosylamino)pyrimidin-4(3H)-one + H2O <=> 5-Amino-6-(5'-phosphoribosylamino)uracil + Ammonia (R03459, EC 3.5.4.26). Catalysed by diaminohydroxyphosphoribosylaminopyrimidine deaminase / 5-amino-6-(5-phosphoribosylamino)uracil reductase: Dole_2079.
3) 5-Amino-6-(5'-phosphoribosylamino)uracil => 5-Amino-6-(5'-phospho-D-ribitylamino)uracil. 5-Amino-6-(5'-phospho-D-ribitylamino)uracil + NADP+ <=> 5-Amino-6-(5'-phosphoribosylamino)uracil + NADPH + H+ (R03458, EC 1.1.1.193). Catalysed by diaminohydroxyphosphoribosylaminopyrimidine deaminase / 5-amino-6-(5-phosphoribosylamino)uracil reductase: Dole_2079.
4) 5-Amino-6-(5'-phospho-D-ribitylamino)uracil => 5-Amino-6-(1-D-ribitylamino)uracil. Reaction R07280. No gene is listed for this step.
5) New starting compound: D-Ribulose 5-phosphate => L-3,4-Dihydroxybutan-2-one 4-phosphate. D-Ribulose 5-phosphate <=> L-3,4-Dihydroxybutan-2-one 4-phosphate + Formate (R07281, EC 4.1.99.12). Catalysed by 3,4-dihydroxy 2-butanone 4-phosphate synthase / GTP cyclohydrolase II: Dole_2077.
6) 5-Amino-6-(1-D-ribitylamino)uracil + L-3,4-Dihydroxybutan-2-one 4-phosphate => 6,7-Dimethyl-8-(D-ribityl)lumazine. 5-Amino-6-(1-D-ribitylamino)uracil + L-3,4-Dihydroxybutan-2-one 4-phosphate <=> 6,7-Dimethyl-8-(D-ribityl)lumazine + 2 H2O + Orthophosphate (R04457, EC 2.5.1.78). Catalysed by 6,7-dimethyl-8-ribityllumazine synthase: Dole_2076.
7) 6,7-Dimethyl-8-(D-ribityl)lumazine => Riboflavin. 2 6,7-Dimethyl-8-(D-ribityl)lumazine <=> Riboflavin + 5-Amino-6-(1-D-ribitylamino)uracil (R00066, EC 2.5.1.9). Catalysed by riboflavin synthase: Dole_2078.
8) Riboflavin => FMN. ATP + Riboflavin <=> ADP + FMN (R00549, EC 2.7.1.26). Catalysed by riboflavin kinase / FMN adenylyltransferase: Dole_2234.
9) FMN => FAD. ATP + FMN <=> Diphosphate + FAD (R00161, EC 2.7.7.2). Catalysed by riboflavin kinase / FMN adenylyltransferase: Dole_2234.

[Further reactions]
  Dimethylallyl phosphate + Reduced FMN => Prenylated FMNH2. Dimethylallyl phosphate + Reduced FMN <=> Prenylated FMNH2 + Orthophosphate (R11225, EC 2.5.1.129). Catalysed by flavin prenyltransferase: Dole_3211.
  Dimethylallyl diphosphate => Dimethylallyl phosphate. Dimethylallyl diphosphate + H2O <=> Dimethylallyl phosphate + Orthophosphate (R12896, EC 3.6.1.-). Catalysed by ADP-ribose diphosphatase: Dole_1905.
  Prenol => Dimethylallyl phosphate. Prenol + ATP <=> Dimethylallyl phosphate + ADP (R12897, EC 2.7.1.-). Catalysed by hydroxyethylthiazole kinase: Dole_0749.
